A KEGG organism pathway
Organism: Pleionea litopenaei (Prokaryotes > Bacteria > other Gammaproteobacteria > Pleionea)
Derived from the reference map by orthology, which does not show that the pathway is active here.

Reaction sequence 1:
1. 5-Phospho-alpha-D-ribose 1-diphosphate + L-Glutamine => 5-Phosphoribosylamine. 5-Phosphoribosylamine + Diphosphate + L-Glutamate <=> L-Glutamine + 5-Phospho-alpha-D-ribose 1-diphosphate + H2O (R01072, EC 2.4.2.14). Catalysed by amidophosphoribosyltransferase: purF (Q9312_01995).
2. 5-Phosphoribosylamine => 5'-Phosphoribosylglycinamide. ATP + 5-Phosphoribosylamine + Glycine <=> ADP + Orthophosphate + 5'-Phosphoribosylglycinamide (R04144, EC 6.3.4.13). Catalysed by phosphoribosylamine---glycine ligase: purD (Q9312_11445).
3. 5'-Phosphoribosylglycinamide => 5'-Phosphoribosyl-N-formylglycinamide. 10-Formyltetrahydrofolate + 5'-Phosphoribosylglycinamide <=> Tetrahydrofolate + 5'-Phosphoribosyl-N-formylglycinamide (R04325, EC 2.1.2.2). Catalysed by phosphoribosylglycinamide formyltransferase 1: purN (Q9312_01090). Alternatively: Formate + ATP + 5'-Phosphoribosylglycinamide <=> ADP + Orthophosphate + 5'-Phosphoribosyl-N-formylglycinamide (R06974, EC 6.3.1.21). Catalysed by phosphoribosylglycinamide formyltransferase 2: purT (Q9312_03175).
4. 5'-Phosphoribosyl-N-formylglycinamide => 2-(Formamido)-N1-(5'-phosphoribosyl)acetamidine. ATP + 5'-Phosphoribosyl-N-formylglycinamide + L-Glutamine + H2O <=> ADP + Orthophosphate + 2-(Formamido)-N1-(5'-phosphoribosyl)acetamidine + L-Glutamate (R04463, EC 6.3.5.3). Catalysed by phosphoribosylformylglycinamidine synthase: purL (Q9312_06310).
5. 2-(Formamido)-N1-(5'-phosphoribosyl)acetamidine => Aminoimidazole ribotide. ATP + 2-(Formamido)-N1-(5'-phosphoribosyl)acetamidine <=> ADP + Orthophosphate + Aminoimidazole ribotide (R04208, EC 6.3.3.1). Catalysed by phosphoribosylformylglycinamidine cyclo-ligase: purM (Q9312_01095).
6. Aminoimidazole ribotide => 5-Carboxyamino-1-(5-phospho-D-ribosyl)imidazole. ATP + Aminoimidazole ribotide + HCO3- <=> ADP + Orthophosphate + 5-Carboxyamino-1-(5-phospho-D-ribosyl)imidazole (R07404, EC 6.3.4.18). Catalysed by 5-(carboxyamino)imidazole ribonucleotide synthase: Q9312_16330.
7. 5-Carboxyamino-1-(5-phospho-D-ribosyl)imidazole <=> 1-(5-Phospho-D-ribosyl)-5-amino-4-imidazolecarboxylate (R07405, EC 5.4.99.18). Catalysed by 5-(carboxyamino)imidazole ribonucleotide mutase: purE (Q9312_16335).
8. 1-(5-Phospho-D-ribosyl)-5-amino-4-imidazolecarboxylate <=> 1-(5'-Phosphoribosyl)-5-amino-4-(N-succinocarboxamide)-imidazole. ATP + 1-(5-Phospho-D-ribosyl)-5-amino-4-imidazolecarboxylate + L-Aspartate <=> ADP + Orthophosphate + 1-(5'-Phosphoribosyl)-5-amino-4-(N-succinocarboxamide)-imidazole (R04591, EC 6.3.2.6). Catalysed by phosphoribosylaminoimidazole-succinocarboxamide synthase: Q9312_04760.
9. 1-(5'-Phosphoribosyl)-5-amino-4-(N-succinocarboxamide)-imidazole <=> 1-(5'-Phosphoribosyl)-5-amino-4-imidazolecarboxamide. 1-(5'-Phosphoribosyl)-5-amino-4-(N-succinocarboxamide)-imidazole <=> Fumarate + 1-(5'-Phosphoribosyl)-5-amino-4-imidazolecarboxamide (R04559, EC 4.3.2.2). Catalysed by adenylosuccinate lyase: purB (Q9312_03545).
10. 1-(5'-Phosphoribosyl)-5-amino-4-imidazolecarboxamide => 1-(5'-Phosphoribosyl)-5-formamido-4-imidazolecarboxamide. 10-Formyltetrahydrofolate + 1-(5'-Phosphoribosyl)-5-amino-4-imidazolecarboxamide <=> Tetrahydrofolate + 1-(5'-Phosphoribosyl)-5-formamido-4-imidazolecarboxamide (R04560, EC 2.1.2.3). Catalysed by phosphoribosylaminoimidazolecarboxamide formyltransferase / IMP cyclohydrolase: purH (Q9312_11435).
11. 1-(5'-Phosphoribosyl)-5-formamido-4-imidazolecarboxamide <=> IMP. IMP + H2O <=> 1-(5'-Phosphoribosyl)-5-formamido-4-imidazolecarboxamide (R01127, EC 3.5.4.10). Catalysed by phosphoribosylaminoimidazolecarboxamide formyltransferase / IMP cyclohydrolase: purH.

Reaction sequence 2:
1. IMP => Xanthosine 5'-phosphate. IMP + NAD+ + H2O <=> Xanthosine 5'-phosphate + NADH + H+ (R01130, EC 1.1.1.205). Catalysed by IMP dehydrogenase: guaB (Q9312_08010).
2. Xanthosine 5'-phosphate => GMP. ATP + Xanthosine 5'-phosphate + Ammonia <=> AMP + Diphosphate + GMP (R01230, EC 6.3.5.2). Catalysed by GMP synthase (glutamine-hydrolysing): guaA (Q9312_08005). Alternatively: ATP + Xanthosine 5'-phosphate + L-Glutamine + H2O <=> AMP + Diphosphate + GMP + L-Glutamate (R01231, EC 6.3.5.2). Catalysed by GMP synthase (glutamine-hydrolysing): guaA.
3. GMP <=> GDP. ATP + GMP <=> ADP + GDP (R00332, EC 2.7.4.8). Catalysed by guanylate kinase: gmk (Q9312_14225).
4. GDP <=> GTP. ATP + GDP <=> ADP + GTP (R00330, EC 2.7.4.6). Catalysed by nucleoside-diphosphate kinase: ndk (Q9312_08080).

Reaction sequence 3:
1. IMP => N6-(1,2-Dicarboxyethyl)-AMP. GTP + IMP + L-Aspartate <=> GDP + Orthophosphate + N6-(1,2-Dicarboxyethyl)-AMP (R01135, EC 6.3.4.4). Catalysed by adenylosuccinate synthase: Q9312_08720.
2. N6-(1,2-Dicarboxyethyl)-AMP => AMP. N6-(1,2-Dicarboxyethyl)-AMP <=> Fumarate + AMP (R01083, EC 4.3.2.2). Catalysed by adenylosuccinate lyase: purB.
3. AMP <=> ADP. ATP + AMP <=> 2 ADP (R00127, EC 2.7.4.3). Catalysed by adenylate kinase: adk (Q9312_04495).
4. ADP <=> ATP. ATP + NDP <=> ADP + Nucleoside triphosphate (R00331, EC 2.7.4.6). Catalysed by nucleoside-diphosphate kinase: ndk.

Reaction sequence 4:
1. ADP => dADP. dADP + Thioredoxin disulfide + H2O <=> Thioredoxin + ADP (R02017, EC 1.17.4.1). Catalysed by ribonucleoside-diphosphate reductase alpha chain: Q9312_03865, Q9312_10930; ribonucleoside-diphosphate reductase beta chain: Q9312_10925.
2. dADP <=> dATP. ATP + dADP <=> ADP + dATP (R01137, EC 2.7.4.6). Catalysed by nucleoside-diphosphate kinase: ndk.
3. New starting compound: GDP => dGDP. dGDP + Thioredoxin disulfide + H2O <=> GDP + Thioredoxin (R02019, EC 1.17.4.1). Catalysed by ribonucleoside-diphosphate reductase alpha chain: Q9312_03865, Q9312_10930; ribonucleoside-diphosphate reductase beta chain: Q9312_10925.
4. dGDP <=> dGTP. ATP + dGDP <=> ADP + dGTP (R01857, EC 2.7.4.6). Catalysed by nucleoside-diphosphate kinase: ndk.
5. New starting compound: CDP => dCDP. dCDP + Thioredoxin disulfide + H2O <=> Thioredoxin + CDP (R02024, EC 1.17.4.1). Catalysed by ribonucleoside-diphosphate reductase alpha chain: Q9312_03865, Q9312_10930; ribonucleoside-diphosphate reductase beta chain: Q9312_10925.
6. dCDP => dCTP. ATP + dCDP <=> ADP + dCTP (R02326, EC 2.7.4.6). Catalysed by nucleoside-diphosphate kinase: ndk.
7. New starting compound: UDP => dUDP. dUDP + Thioredoxin disulfide + H2O <=> Thioredoxin + UDP (R02018, EC 1.17.4.1). Catalysed by ribonucleoside-diphosphate reductase alpha chain: Q9312_03865, Q9312_10930; ribonucleoside-diphosphate reductase beta chain: Q9312_10925.
8. dUDP => dUTP. ATP + dUDP <=> ADP + dUTP (R02331, EC 2.7.4.6). Catalysed by nucleoside-diphosphate kinase: ndk.

Reaction sequence 5 (genes listed for only part of it):
1. AMP => IMP. Reaction R00181. No gene is listed for this step.
2. IMP => Inosine. IMP + H2O <=> Inosine + Orthophosphate (R01126, EC 3.1.3.5, 3.1.3.-). Catalysed by 5'-nucleotidase: Q9312_04295; 5'/3'-nucleotidase: surE (Q9312_06355); GMP/IMP 5'-nucleotidase: yrfG (Q9312_11250).
3. From the substrate of step 1: AMP => Adenosine. AMP + H2O <=> Adenosine + Orthophosphate (R00183, EC 3.1.3.5). Catalysed by 5'-nucleotidase: Q9312_04295; 5'/3'-nucleotidase: surE.
4. Adenosine => Inosine. Adenosine + H2O <=> Inosine + Ammonia (R01560, EC 3.5.4.4). Catalysed by purine-nucleoside/S-methyl-5'-thioadenosine phosphorylase / adenosine deaminase: pgeF (Q9312_05510).
5. Inosine <=> Hypoxanthine. Inosine + Orthophosphate <=> Hypoxanthine + alpha-D-Ribose 1-phosphate (R01863, EC 2.4.2.1). Catalysed by purine-nucleoside/S-methyl-5'-thioadenosine phosphorylase / adenosine deaminase: pgeF.
6. Hypoxanthine => Xanthine. Reaction R01768 or R01769. No gene is listed for this step.
7. Xanthine => Urate. Reaction R02103 or R02107. No gene is listed for this step.

Reaction sequence 6 (genes listed for only part of it):
1. GMP => Guanosine. GMP + H2O <=> Guanosine + Orthophosphate (R01227, EC 3.1.3.5, 3.1.3.-). Catalysed by 5'-nucleotidase: Q9312_04295; 5'/3'-nucleotidase: surE; GMP/IMP 5'-nucleotidase: yrfG.
2. Guanosine <=> Guanine. Guanosine + Orthophosphate <=> Guanine + alpha-D-Ribose 1-phosphate (R02147, EC 2.4.2.1). Catalysed by purine-nucleoside/S-methyl-5'-thioadenosine phosphorylase / adenosine deaminase: pgeF.
3. Guanine => Xanthine. Reaction R01676. No gene is listed for this step.
4. Xanthine => Urate. Reaction R02103 or R02107. No gene is listed for this step.

Further reactions:
- D-Ribose 5-phosphate => 5-Phospho-alpha-D-ribose 1-diphosphate. ATP + D-Ribose 5-phosphate <=> AMP + 5-Phospho-alpha-D-ribose 1-diphosphate (R01049, EC 2.7.6.1). Catalysed by ribose-phosphate pyrophosphokinase: Q9312_17820.
- AMP => Adenine. AMP + H2O <=> Adenine + D-Ribose 5-phosphate (R00182, EC 3.2.2.4). Catalysed by pyrimidine/purine-5'-nucleotide nucleosidase: ppnN (Q9312_05310).
- Hypoxanthine => IMP. IMP + Diphosphate <=> Hypoxanthine + 5-Phospho-alpha-D-ribose 1-diphosphate (R01132, EC 2.4.2.8). Catalysed by hypoxanthine phosphoribosyltransferase: Q9312_12945.
- dAMP <=> dADP. ATP + dAMP <=> ADP + dADP (R01547, EC 2.7.4.3). Catalysed by adenylate kinase: adk.
- dAMP <=> Deoxyadenosine. dAMP + H2O <=> Deoxyadenosine + Orthophosphate (R02088, EC 3.1.3.5, 3.1.3.89). Catalysed by 5'-nucleotidase: Q9312_04295; 5'/3'-nucleotidase: surE; 5'-deoxynucleotidase: yfbR (Q9312_17465).
- Adenosine <=> Adenine. Adenosine + Orthophosphate <=> Adenine + alpha-D-Ribose 1-phosphate (R01561, EC 2.4.2.1). Catalysed by purine-nucleoside/S-methyl-5'-thioadenosine phosphorylase / adenosine deaminase: pgeF.
- Xanthine => Xanthosine 5'-phosphate. Xanthosine 5'-phosphate + Diphosphate <=> Xanthine + 5-Phospho-alpha-D-ribose 1-diphosphate (R02142, EC 2.4.2.8). Catalysed by hypoxanthine phosphoribosyltransferase: Q9312_12945.
- Xanthosine 5'-phosphate => Xanthosine. Xanthosine 5'-phosphate + H2O <=> Xanthosine + Orthophosphate (R02719, EC 3.1.3.5). Catalysed by 5'-nucleotidase: Q9312_04295; 5'/3'-nucleotidase: surE.
- P1,P4-Bis(5'-adenosyl)tetraphosphate => ADP. P1,P4-Bis(5'-adenosyl)tetraphosphate + H2O <=> 2 ADP (R00125, EC 3.6.1.41). Catalysed by bis(5'-nucleosyl)-tetraphosphatase (symmetrical): Q9312_10990.
- ATP => AMP. ATP + H2O <=> AMP + Diphosphate (R00087, EC 3.6.1.9). Catalysed by nucleoside triphosphate diphosphatase: mazG (Q9312_06400).
- ATP => 3',5'-Cyclic AMP. ATP <=> 3',5'-Cyclic AMP + Diphosphate (R00089, EC 4.6.1.1). Catalysed by adenylate cyclase: Q9312_13880; adenylate cyclase, class 1: Q9312_13010.
- 3',5'-Cyclic AMP => AMP. 3',5'-Cyclic AMP + H2O <=> AMP (R00191, EC 3.1.4.53). Catalysed by 3',5'-cyclic-AMP phosphodiesterase: cpdA (Q9312_09015).
- Guanine => GMP. GMP + Diphosphate <=> Guanine + 5-Phospho-alpha-D-ribose 1-diphosphate (R01229, EC 2.4.2.8). Catalysed by hypoxanthine phosphoribosyltransferase: Q9312_12945.
- dGTP => dGMP. dGTP + H2O <=> dGMP + Diphosphate (R01855, EC 3.6.1.-). Catalysed by XTP/dITP diphosphohydrolase: rdgB (Q9312_11775).
- dGMP <=> Deoxyguanosine. dGMP + H2O <=> Deoxyguanosine + Orthophosphate (R01968, EC 3.1.3.5, 3.1.3.89). Catalysed by 5'-nucleotidase: Q9312_04295; 5'/3'-nucleotidase: surE; 5'-deoxynucleotidase: yfbR.
- dGMP <=> dGDP. ATP + dGMP <=> ADP + dGDP (R02090, EC 2.7.4.8). Catalysed by guanylate kinase: gmk.
- N6-Succino-2-amino-2'-deoxyadenylate => dZMP. N6-Succino-2-amino-2'-deoxyadenylate <=> dZMP + Fumarate (R12851, EC 4.3.2.2). Catalysed by adenylosuccinate lyase: purB.
- dZMP => dZDP. dZMP + ATP <=> dZDP + ADP (R12852, EC 2.7.4.8). Catalysed by guanylate kinase: gmk.
- dZDP => dZTP. dZDP + ATP <=> dZTP + ADP (R12853, EC 2.7.4.6). Catalysed by nucleoside-diphosphate kinase: ndk.
- GTP => GMP. GTP + H2O <=> GMP + Diphosphate (R00426, EC 3.6.1.9). Catalysed by nucleoside triphosphate diphosphatase: mazG.
- GTP => Guanosine 3'-diphosphate 5'-triphosphate. ATP + GTP <=> AMP + Guanosine 3'-diphosphate 5'-triphosphate (R00429, EC 2.7.6.5). Catalysed by GTP pyrophosphokinase: relA (Q9312_06405); GTP diphosphokinase / guanosine-3',5'-bis(diphosphate) 3'-diphosphatase: spoT (Q9312_14235).
- Guanosine 3'-diphosphate 5'-triphosphate <=> Guanosine 3',5'-bis(diphosphate). Guanosine 3'-diphosphate 5'-triphosphate + H2O <=> Guanosine 3',5'-bis(diphosphate) + Orthophosphate (R03409, EC 3.6.1.11, 3.6.1.40). Catalysed by exopolyphosphatase / guanosine-5'-triphosphate,3'-diphosphate pyrophosphatase: ppx (Q9312_12265).
- Guanosine 3',5'-bis(diphosphate) <=> GDP. Guanosine 3',5'-bis(diphosphate) + H2O <=> GDP + Diphosphate (R00336, EC 3.1.7.2). Catalysed by GTP diphosphokinase / guanosine-3',5'-bis(diphosphate) 3'-diphosphatase: spoT.
- GTP => 3',5'-Cyclic GMP. GTP <=> 3',5'-Cyclic GMP + Diphosphate (R00434, EC 4.6.1.1). Catalysed by adenylate cyclase: Q9312_13880; adenylate cyclase, class 1: Q9312_13010.
- IDP <=> ITP. ATP + IDP <=> ADP + ITP (R00722, EC 2.7.4.6). Catalysed by nucleoside-diphosphate kinase: ndk.
- ITP => IMP. ITP + H2O <=> IMP + Diphosphate (R00720, EC 3.6.1.66). Catalysed by XTP/dITP diphosphohydrolase: rdgB; nucleoside triphosphate diphosphatase: mazG.
- ADP-ribose => D-Ribose 5-phosphate. ADP-ribose + H2O <=> AMP + D-Ribose 5-phosphate (R01054, EC 3.6.1.13, 3.6.1.-). Catalysed by ADP-ribose diphosphatase: Q9312_09025, Q9312_11815; ADP compounds hydrolase: nudE (Q9312_11245).
- alpha-D-Ribose 1-phosphate <=> D-Ribose 5-phosphate (R01057, EC 5.4.2.2). Catalysed by phosphomannomutase / phosphoglucomutase: Q9312_14790.
- XTP => Xanthosine 5'-phosphate. XTP + H2O <=> Xanthosine 5'-phosphate + Diphosphate (R02720, EC 3.6.1.66). Catalysed by XTP/dITP diphosphohydrolase: rdgB.
- dIDP <=> dITP. ATP + dIDP <=> ADP + dITP (R03530, EC 2.7.4.6). Catalysed by nucleoside-diphosphate kinase: ndk.
- dITP => 2'-Deoxyinosine 5'-phosphate. dITP + H2O <=> 2'-Deoxyinosine 5'-phosphate + Diphosphate (R03531, EC 3.6.1.66). Catalysed by XTP/dITP diphosphohydrolase: rdgB.
- 3'-AMP => Adenosine. 3'-AMP + H2O <=> Adenosine + Orthophosphate (R01562, EC 3.1.3.6). Catalysed by 5'/3'-nucleotidase: surE.
- Guanosine 3'-phosphate => Guanosine. Guanosine 3'-phosphate + H2O <=> Guanosine + Orthophosphate (R02148, EC 3.1.3.6). Catalysed by 5'/3'-nucleotidase: surE.
- Sulfate => Adenylyl sulfate. ATP + Sulfate <=> Diphosphate + Adenylyl sulfate (R00529, EC 2.7.7.4). Catalysed by sulfate adenylyltransferase: Q9312_19005.

Compounds on the reference map, across all species:
ATP; ADP; CO2; Ammonia; AMP; GDP; Glycine; DNA; GTP; RNA; Glyoxylate; 3'-Phosphoadenylyl sulfate; Adenosine 3',5'-bisphosphate; Sulfate; L-Glutamine; ITP; Urea; IDP; D-Ribose 5-phosphate; 5-Phospho-alpha-D-ribose 1-diphosphate; IMP; dATP; GMP; Adenine; Carbamoyl phosphate; dADP; Oxalate; Adenosine; Adenylyl sulfate; Guanine; Hypoxanthine; dGTP; HCO3-; Inosine; ADP-ribose; Deoxyguanosine; dAMP; dGDP; dGMP; Urate; Xanthine; Guanosine; Allantoate; Deoxyadenosine; 3',5'-Cyclic AMP; (S)-Ureidoglycolate; alpha-D-Ribose 1-phosphate; Xanthosine 5'-phosphate; XTP; Oxalureate; 3',5'-Cyclic GMP; Guanosine 3',5'-bis(diphosphate); P1,P4-Bis(5'-adenosyl)tetraphosphate; P1,P4-Bis(5'-guanosyl) tetraphosphate; dIDP; dITP; 3'-AMP; Oxamate; Xanthosine; (S)-Ureidoglycine; (R)(-)-Allantoin; (S)-Allantoin; 2',3'-Cyclic AMP; N-Formiminoglycine; 5-Phosphoribosylamine; Aminoimidazole ribotide; Adenosine tetraphosphate; Inosine 5'-tetraphosphate; N6-(1,2-Dicarboxyethyl)-AMP; 5'-Phosphoribosylglycinamide; 5-Amino-4-imidazolecarboxyamide; 5'-Phosphoribosyl-N-formylglycinamide; P1,P4-Bis(5'-xanthosyl) tetraphosphate; Guanosine 3'-diphosphate 5'-triphosphate; 2-(Formamido)-N1-(5'-phosphoribosyl)acetamidine; 1-(5'-Phosphoribosyl)-5-amino-4-imidazolecarboxamide; 1-(5'-Phosphoribosyl)-5-formamido-4-imidazolecarboxamide; 1-(5-Phospho-D-ribosyl)-5-amino-4-imidazolecarboxylate; 1-(5'-Phosphoribosyl)-5-amino-4-(N-succinocarboxamide)-imidazole; 5-Aminoimidazole; Deoxyinosine; Urate-3-ribonucleoside; 5-Ureido-4-imidazole carboxylate; 5-Amino-4-imidazole carboxylate; Acetyl adenylate; Guanosine 3'-phosphate; 2',3'-Cyclic GMP; Imidazolone; 2'-Deoxyinosine 5'-phosphate; P1,P3-Bis(5'-adenosyl) triphosphate; 5'-Benzoylphosphoadenosine; 5'-Butyrylphosphoinosine; 5-Hydroxyisourate; 5-Hydroxy-2-oxo-4-ureido-2,5-dihydro-1H-imidazole-5-carboxylate; 5-Carboxyamino-1-(5-phospho-D-ribosyl)imidazole; N6-Succino-2-amino-2'-deoxyadenylate; dZMP; dZDP; dZTP; 8-Hydroxyadenine; 2,8-Dihydroxyadenine

This pathway is Purine metabolism - Pleionea litopenaei.
KEGG pathway plei00230
Class: Metabolism > Nucleotide metabolism

Modules complete in this genome:
- De novo purine biosynthesis, PRPP + glutamine => IMP (M00048)
- Adenine ribonucleotide biosynthesis, IMP => ADP,ATP (M00049)
- Guanine ribonucleotide biosynthesis, IMP => GDP,GTP (M00050)
- Deoxyribonucleotide biosynthesis, ADP/GDP/CDP/UDP => dATP/dGTP/dCTP/dUTP (M00053)
- PRPP biosynthesis, ribose-5P => PRPP (M00005)

Related pathways:
- Pentose phosphate pathway; Arginine biosynthesis; Alanine, aspartate and glutamate metabolism; Glycine, serine and threonine metabolism; Histidine metabolism; Glyoxylate and dicarboxylate metabolism; Thiamine metabolism; Riboflavin metabolism; Folate biosynthesis
